Protein neddylation in Zosterops borbonicus

Class: Protein modification. Proteins placed by automatic annotation (unreviewed entries).

Other members. Genes: HGM15179_009908 (A0A8K1GEB1), HGM15179_005621 (A0A8K1GP35)
